# Taurine and hypotaurine metabolism - Escherichia albertii
KEGG pathway eal00430
Organism: Escherichia albertii (Prokaryotes > Bacteria > Enterobacteria > Escherichia)
Derived from the reference map by orthology, which does not show that the pathway is active here.
Only part of this genome's gene assignments is listed here.
Class: Metabolism > Metabolism of other amino acids

## Phosphate acetyltransferase-acetate kinase pathway, acetyl-CoA => acetate (module M00579, complete in this genome)
1. Acetyl-CoA <=> Acetyl phosphate. Acetyl-CoA + Orthophosphate <=> CoA + Acetyl phosphate (R00230, EC 2.3.1.8). Catalysed by phosphate acetyltransferase: pta (EAKF1_ch3682c).
2. Acetyl phosphate <=> Acetate. ATP + Acetate <=> ADP + Acetyl phosphate (R00315, EC 2.7.2.1). Catalysed by acetate kinase: ackA (EAKF1_ch3683c).

## Further reactions
L-Cysteate => Taurine. L-Cysteate <=> Taurine + CO2 (R01682, EC 4.1.1.15). Catalysed by glutamate decarboxylase: gadA (EAKF1_ch0011), gadB (EAKF1_ch2433).
Taurine => 5-L-Glutamyl-taurine. (5-L-Glutamyl)-peptide + Taurine <=> Peptide + 5-L-Glutamyl-taurine (R01687, EC 2.3.2.2). Catalysed by gamma-glutamyltranspeptidase / glutathione hydrolase: ggt (EAKF1_ch2518).
Taurine => Aminoacetaldehyde + Sulfite. Taurine + 2-Oxoglutarate + Oxygen <=> Sulfite + Aminoacetaldehyde + Succinate + CO2 (R05320, EC 1.14.11.17). Catalysed by taurine dioxygenase: tauD (EAKF1_ch1068c).
3-Sulfino-L-alanine => Hypotaurine. 3-Sulfino-L-alanine <=> Hypotaurine + CO2 (R02466, EC 4.1.1.15). Catalysed by glutamate decarboxylase: gadA, gadB.

## Modules complete in this genome
Phosphate acetyltransferase-acetate kinase pathway, acetyl-CoA => acetate (M00579)
